Flavonoid biosynthesis

Organism: Oryza australiensis
Source: Plant Reactome R-OAU-1119531; GO: flavonoid biosynthetic process (GO:0009813)

Inferred computationally, by protein orthology, from the curated rice pathway; names of forms and residue numbers follow that pathway's proteins.

Parent pathway: Secondary metabolism

Steps (the source gives no order):

1. Naringenin-chalcone synthase
Inputs: 4-coumaroyl-CoA + coumaroyl-CoA + 3 Mal-CoA
Outputs: apigenin + 3 CO2 + 4 CoA-SH
Takes place in: cytosol
Catalyst: Homologues of chalcone synthase (LOC_OS11G32650.1), naringenin-chalcone synthase activity (EC 2.3.1.74)
Where:
  Mal-CoA = malonyl-CoA(5-)
  CoA-SH = coenzyme A(4-)
  Homologues of chalcone synthase (LOC_OS11G32650.1) = any of AuLcomp88734_c0_seq1, AuLcomp88775_c0_seq1

2. Naringenin 3-dioxygenase
Inputs: naringenin + O2 + 2OG
Outputs: CO2 + SUCCA + dihydrokaempferol
Takes place in: cytosol
Catalyst: Homologues of flavonol synthase/flavanone 3-hydroxylase (LOC_OS11G25060.1), flavanone 3-dioxygenase activity (EC 1.14.11.9)
Where:
  naringenin = (S)-naringenin
  2OG = 2-oxoglutarate(2-)
  SUCCA = succinate(2-)
  Homologues of flavonol synthase/flavanone 3-hydroxylase (LOC_OS11G25060.1) = any of AuLcomp348008_c0_seq3, AuLcomp118687_c0_seq1, AuLcomp346177_c0_seq2, AuLcomp348008_c0_seq2, AuLcomp346177_c0_seq1, AuLcomp348008_c0_seq1, AuLcomp119002_c0_seq1

3. 4-coumaroyl-CoA+coumaroyl-CoA+malonyl-CoA+NADPH->isoliquiritigenin+coenzyme A+CO2+NADP++H2O
Inputs: 4-coumaroyl-CoA + coumaroyl-CoA + NADPH + 3 Mal-CoA + H+
Outputs: isoliquiritigenin + 3 CO2 + NADP+ + H2O + 4 CoA-SH
Takes place in: cytosol
Catalyst: Homologues of chalcone synthase (LOC_OS11G32650.1), acyltransferase activity, transferring groups other than amino-acyl groups (EC 2.3.1)

Genes (9): AuLcomp118687_c0_seq1, AuLcomp119002_c0_seq1, AuLcomp346177_c0_seq1, AuLcomp346177_c0_seq2, AuLcomp348008_c0_seq1, AuLcomp348008_c0_seq2, AuLcomp348008_c0_seq3, AuLcomp88734_c0_seq1, AuLcomp88775_c0_seq1